Pentose and glucuronate interconversion in Segatella oris C735

Class: Carbohydrate metabolism. Proteins placed by automatic annotation (unreviewed entries).

Member: mannonate dehydratase (EC 4.2.1.8). Genes: uxuA (HMPREF0665_01054, D7NBZ4)
  D-mannonate = 2-dehydro-3-deoxy-D-gluconate + H2O [RHEA:20097]
Member: glucuronate isomerase (EC 5.3.1.12). Genes: uxaC (HMPREF0665_00440, D7N9V8)
  aldehydo-D-galacturonate = keto-D-tagaturonate [RHEA:27702]
  D-glucuronate = D-fructuronate [RHEA:13049]
